EMBL GEMs Pseudophaeobacter arcticus DSM 23566: NAD Metabolism
Organism: Pseudophaeobacter arcticus DSM 23566
5 reactions and 5 genes.
The model file names no subsystems; reactions are grouped by the subsystem or pathway that their identifiers have in BiGG, VMH, KEGG or MetaCyc, so a group may be only a fragment of its pathway.

1. Nicotinate-mononucleotide adenylyltransferase, EC 6.3.5.1
   ATP + Deamino-NAD+ + L-Glutamine + H2O => AMP + L-Glutamate + H+ + NAD+ + Diphosphate  (cytosol)
   Genes: WP_027241338.1

2. Nicotinamide ribonucleotide phosphohydrolase, EC 3.1.3.5
   H2O + NMN => Phosphate + N Ribosylnicotinamide C11H15N2O5  (cytosol)
   Genes: WP_027239781.1 or WP_027239920.1 or WP_027241510.1

3. Purine nucleoside phosphorylase, EC 2.4.2.1
   Phosphate + N Ribosylnicotinamide C11H15N2O5 <=> H+ + Nicotinamide + Alpha-D-Ribose 1-phosphate  (cytosol)
   Genes: WP_027241494.1

4. Nicotinate D-ribonucleotide synthase (ATP), EC 2.7.1.173
   ATP + Nicotinate D-ribonucleoside => ADP + H+ + Nicotinate D-ribonucleotide  (cytosol)
   Genes: WP_027239920.1 or WP_027241510.1

5. 5'-nucleotidase, EC 3.1.3.5
   H2O + Nicotinate D-ribonucleotide => Phosphate + Nicotinate D-ribonucleoside  (cytosol)
   Genes: WP_027239781.1

Genes: WP_027241338.1, WP_027239920.1, WP_027241510.1, WP_027239781.1, WP_027241494.1